Anther and pollen development

Organism: Oryza glumaepatula
Source: Plant Reactome R-OGU-8986768; GO: anther development (GO:0048653)

Inferred computationally, by protein orthology, from the curated rice pathway; names of forms and residue numbers follow that pathway's proteins.

Part of: Reproductive structure development

Steps (the source gives no order):

1. MSP1-TPD1A complex formation
Reaction: OGLUM01G46020 + OGLUM12G13280 -> MSP1-TPD1A receptor complex
Compartment: plasma membrane
Where:
  MSP1-TPD1A receptor complex = complex of OGLUM01G46020, OGLUM12G13280

2. TDR1-TIP2 complex formation
Reaction: OGLUM02G01420 + OGLUM01G13750 -> TDR-TIP2 complex
Compartment: nucleoplasm
Inhibitors (-): OGLUM04G23900
Where:
  TDR-TIP2 complex = complex of OGLUM02G01420, OGLUM01G13750

3. Localization of C6
Outputs: OGLUM11G17590
Compartment: extracellular region

4. Localization of CP1
Outputs: OGLUM04G28970
Compartment: extracellular region

5. Localization of DEX1
Outputs: OGLUM03G39290
Compartment: endoplasmic reticulum membrane

6. Localization of DPW
Outputs: OGLUM03G04880
Compartment: plastid

7. Localization of RAFTIN
Outputs: OGLUM08G20290
Compartment: COPII-coated ER to Golgi transport vesicle

Members (10): OGLUM01G13750, OGLUM01G46020, OGLUM02G01420, OGLUM03G04880, OGLUM03G39290, OGLUM04G23900, OGLUM04G28970, OGLUM08G20290, OGLUM11G17590, OGLUM12G13280